Organism: Syntrophotalea carbinolica DSM 2380. Proteins placed by automatic annotation (unreviewed entries).

Other members. Genes: efp-2 (Pcar_2489, Q3A1M9), efp-1 (Pcar_0550, Q3A737)

Pathway: polypeptide chain elongation (protein biosynthesis) in Syntrophotalea carbinolica DSM 2380.
